A KEGG organism pathway
Organism: Papilio xuthus (Asian swallowtail) (Eukaryotes > Animals > Insects > Lepidoptera)
Projected from a reference pathway through KEGG orthologs, so not all of it need apply to this organism.

[Genes]
* Sptr (106126821): sepiapterin reductase-like isoform X1 [K00072; EC 1.1.1.153]
* Dhpr (106114041): dihydropteridine reductase [K00357; EC 1.5.1.34]
* ple (106126313): tyrosine 3-monooxygenase isoform X1 [K00501; EC 1.14.16.2]
* Pi3K92E (106128370): phosphatidylinositol 4,5-bisphosphate 3-kinase catalytic subunit delta isoform [K00922; EC 2.7.1.153]
* 106114113: lipase 3-like [K01052; EC 3.1.1.13]
* 106114523: lipase 3-like [K01052; EC 3.1.1.13]
* 106115410: lipase 1-like [K01052; EC 3.1.1.13]
* 106115439: lipase 3-like [K01052; EC 3.1.1.13]
* 106115472: lipase 1-like [K01052; EC 3.1.1.13]
* 106115918: lipase 3-like [K01052; EC 3.1.1.13]
* 106116316: lipase member J-like [K01052; EC 3.1.1.13]
* 106116318: lipase 3-like [K01052; EC 3.1.1.13]
* 106116321: lipase 3-like [K01052; EC 3.1.1.13]
* 106116322: lipase 1-like [K01052; EC 3.1.1.13]
* 106117060: lipase 1-like [K01052; EC 3.1.1.13]
* 106120844: gastric triacylglycerol lipase-like [K01052; EC 3.1.1.13]
* 106121161: lipase 3-like [K01052; EC 3.1.1.13]
* 106121162: lipase 3-like [K01052; EC 3.1.1.13]
* 106124154: gastric triacylglycerol lipase-like [K01052; EC 3.1.1.13]
* 106126118: uncharacterized protein LOC106126118 [K01052; EC 3.1.1.13]
* 106126206: lipase 3-like [K01052; EC 3.1.1.13]
* 106119256: neuroendocrine convertase 1-like [K01359; EC 3.4.21.93]
* Pu (106125830): GTP cyclohydrolase 1 isoform X1 [K01495; EC 3.5.4.16]
* 106118250: aromatic-L-amino-acid decarboxylase isoform X1 [K01593; EC 4.1.1.28, 4.1.1.105]
* amd (106118354): aromatic-L-amino-acid decarboxylase [K01593; EC 4.1.1.28, 4.1.1.105]
* purple (106124504): 6-pyruvoyl tetrahydrobiopterin synthase [K01737; EC 4.2.3.12, 4.1.2.50]
* Pi3K21B (106127430): phosphatidylinositol 3-kinase regulatory subunit gamma [K02649]
* sgg (106121717): glycogen synthase kinase-3 beta isoform X1 [K03083; EC 2.7.11.26]
* 106114408: heat shock protein 68-like [K03283]
* Hsc70-4 (106115795): heat shock 70 kDa protein cognate 4 [K03283]
* 106117831: heat shock protein 68-like [K03283]
* 106118619: heat shock protein 68-like [K03283]
* 106118649: heat shock protein 68-like [K03283]
* 106118664: heat shock protein 68-like [K03283]
* 106122546: heat shock protein 68 [K03283]
* Hsp83 (106118617): heat shock protein 83 [K04079]
* 106117456: beta-2 adrenergic receptor-like isoform X1 [K04141]
* 106113676: dopamine D2-like receptor [K04145]
* 106113905: dopamine D2-like receptor [K04145]
* NGR-A24 (106115673): substance-P receptor-like isoform X1 [K04224]
* 106116050: substance-P receptor-like isoform X1 [K04224]
* NGR-A32 (106120306): neuromedin-K receptor-like [K04224]
* NGR-A33 (106122443): neuromedin-K receptor-like [K04224]
* Lgr1 (106119714): lutropin-choriogonadotropic hormone receptor-like [K04249]
* Dsor1 (106119435): dual specificity mitogen-activated protein kinase kinase dSOR1 [K04368; EC 2.7.12.2]
* rl (106127184): mitogen-activated protein kinase 1-like [K04371; EC 2.7.11.24]
* crc (106121235): activating transcription factor of chaperone isoform X1 [K04374]
* hop (106114352): tyrosine-protein kinase hopscotch [K04447; EC 2.7.10.2]
* Jra (106114386): transcription factor jun-D [K04448]
* Akt (106121565): RAC serine/threonine-protein kinase-like [K04456; EC 2.7.11.1]
* 106121619: RAC-alpha serine/threonine-protein kinase-like isoform X1 [K04456; EC 2.7.11.1]
* nej (106113352): CREB-binding protein-like [K04498; EC 2.3.1.48]
* Med (106116757): mothers against decapentaplegic homolog 4 [K04501]
* Galphao (106114246): guanine nucleotide-binding protein G(o) subunit alpha isoform X1 [K04534]
* Gbeta13F (106118718): guanine nucleotide-binding protein G(I)/G(S)/G(T) subunit beta-1 [K04536]
* Gbeta5 (106114473): guanine nucleotide-binding protein subunit beta-5 [K04539]
* Dh44-R2 (106114458): diuretic hormone receptor isoform X1 [K04578]
* 106128743: guanine nucleotide-binding protein G(s) subunit alpha [K04632]
* Galphaq (106115813): guanine nucleotide-binding protein G(q) subunit alpha isoform X1 [K04634]
* sax (106116207): activin receptor type-1-like [K04675; EC 2.7.11.30]
* SOCS2-12 (106119068): suppressor of cytokine signaling 2-like isoform X1 [K04695]
* 106123145: muscle calcium channel subunit alpha-1-like isoform X1 [K04851]
* 106123148: muscle calcium channel subunit alpha-1-like isoform X1 [K04851]
* Ca-alpha1T (106119126): voltage-dependent T-type calcium channel subunit alpha-1G-like [K04854]
* slo (106115747): calcium-activated potassium channel slowpoke isoform X1 [K04936]
* trp (106120782): transient receptor potential protein [K04967]
* 106123250: transient receptor potential-gamma protein-like [K04967]
* 106123214: gamma-aminobutyric acid receptor alpha-like [K05175]
* Lcch3 (106123213): gamma-aminobutyric acid receptor subunit beta-like [K05181]
* rdl1 (106126124): gamma-aminobutyric acid receptor subunit beta-like [K05181]
* RDL2 (106126129): gamma-aminobutyric acid receptor subunit beta-like [K05181]
* 106126180: glutamate receptor 1-like [K05199]
* Nmdar1 (106116517): glutamate [NMDA] receptor subunit 1 [K05208]
* Nmdar2 (106121255): glutamate receptor ionotropic, NMDA 2B [K05210]
* 106125525: uncharacterized protein LOC106125525 [K05213]
* norpA (106113847): 1-phosphatidylinositol 4,5-bisphosphate phosphodiesterase isoform X1 [K05858; EC 3.1.4.11]
* Plc21C (106127050): 1-phosphatidylinositol 4,5-bisphosphate phosphodiesterase classes I and II [K05858; EC 3.1.4.11]
* CrebB (106128443): cyclic AMP response element-binding protein B isoform X1 [K05870]
* HDAC1 (106121238): histone deacetylase Rpd3 [K06067; EC 3.5.1.98]
* Hsl (106121800): hormone-sensitive lipase [K07188; EC 3.1.1.79]
* SREBP (106123468): sterol regulatory element-binding protein 1 [K07197]
* mTor (106126681): serine/threonine-protein kinase mTOR [K07203; EC 2.7.11.1]
* TOR1 (106126722): serine/threonine-protein kinase mTOR-like [K07203; EC 2.7.11.1]
* 106114401: tubulin beta chain-like [K07375]
* 106114688: tubulin beta chain-like [K07375]
* 106114689: tubulin beta-4B chain-like [K07375]
* 106114719: tubulin beta-4B chain-like [K07375]
* 106116117: tubulin beta-1 chain-like [K07375]
* 106116208: tubulin beta chain-like isoform X1 [K07375]
* 106116211: tubulin beta-1 chain [K07375]
* 106123163: tubulin beta chain [K07375]
* 106124384: tubulin beta chain-like [K07375]
* 106126014: tubulin beta chain-like [K07375]
* 106127108: Ca(2+)/calmodulin-responsive adenylate cyclase [K08041; EC 4.6.1.1]
* 106121310: adenylate cyclase type 2-like [K08042; EC 4.6.1.1]
* Ac3 (106127520): adenylate cyclase type 3 [K08043; EC 4.6.1.1]
* 106113903: adenylate cyclase type 6 [K08045; EC 4.6.1.1]
* 106114758: adenylate cyclase type 8 [K08048; EC 4.6.1.1]
* Ac13E (106123447): adenylate cyclase type 9 isoform X1 [K08049; EC 4.6.1.1]
* kar (106122139): monocarboxylate transporter 10 [K08187]
* Hr38 (106118367): probable nuclear hormone receptor HR38 [K08558]
* CrebA (106113431): cyclic AMP response element-binding protein A-like isoform X1 [K09048]
* 106119457: uncharacterized protein LOC106119457 isoform X1 [K09048]
* Gata-beta (106127586): transcription factor BCFI-like [K09183]
* 106127748: transcription factor GATA-4-like isoform X1 [K09183]
* 106120018: homeobox protein Nkx-2.1-like isoform X1 [K09342]
* Lim3 (106118167): LIM/homeobox protein Lhx3 [K09374]
* 106126318: forkhead box protein L2-like isoform X1 [K09405]
* cycD (106123326): G1/S-specific cyclin-D2-like [K10151]
* Stat92E (106126003): signal transducer and activator of transcription 5B isoform X1 [K11224]
* tai (106127627): uncharacterized protein LOC106127627 isoform X1 [K11255]
* 106117481: estradiol 17-beta-dehydrogenase 8 [K13370; EC 1.1.1.62, 1.1.1.239]
* Duox (106115869): dual oxidase isoform X1 [K13411; EC 1.6.3.1, 1.11.1.-]
* 106117784: activin receptor type-2A [K13596; EC 2.7.11.30]
* 106118004: lysosome membrane protein 2 [K13885]
* dsb (106124701): scavenger receptor class B member 1 [K13885]
* SCRB3 (106125792): protein croquemort-like isoform X1 [K13885]
* SCRB4 (106125818): protein croquemort-like [K13885]
* MED1 (106115820): mediator of RNA polymerase II transcription subunit 1 isoform X1 [K15144]
* MED14 (106117328): mediator of RNA polymerase II transcription subunit 14 [K15156]
* chico (106126509): insulin receptor substrate 1 [K16172]
* grn (106125476): GATA-binding factor C-like isoform X1 [K17894]
* Actbeta (106113721): inhibin beta chain [K22687]
* Smox (106124752): mothers against decapentaplegic homolog 3 [K23605]

The pathway described above: map04900 - Papilio xuthus (Asian swallowtail)
KEGG pathway pxu04900
